Urea degradation in Streptomyces caelestis

Class: Nitrogen metabolism. Proteins placed by automatic annotation (unreviewed entries).

Sub-pathway: CO(2) and NH(3) from urea (urease route)
Step 1 of 1: urease (EC 3.5.1.5). Genes: ADK41_00475 (A0A0M9XB93), ureC (ADK41_00480, A0A0M9XBH9), ureC (HDA41_001152, A0A7W9GZZ6), ureA (HDA41_001154, A0A7W9H006), ureB (HDA41_001153, A0A7W9H035)
  urea + 2 H2O + H(+) = hydrogencarbonate + 2 NH4(+) [RHEA:20557]
